# Quorum sensing - Shouchella hunanensis
KEGG pathway shua02024
Organism: Shouchella hunanensis (Prokaryotes > Bacteria > Bacilli > Shouchella)
The steps and any description are KEGG's general ones. This genome's genes are matched to them by orthology.
Class: Cellular Processes > Cellular community - prokaryotes

Interactions and regulation (reference wiring, genes placed by orthology):
- Key: -> activation, -| inhibition, => induced expression, =| repressed expression, --- binding, -+- dissociation, ..> indirect effect, -/- lost interaction, ... state change.
- PQ477_02245 [luxS] is linked to R-THMF (relation type not given)
- PQ477_06360 [spo0F] -> spo0A (phosphorylation)
- PQ477_15260 [spo0B] -> spo0A (phosphorylation)

Genes:
- PQ477_02245: S-ribosylhomocysteine lyase [K07173; EC 4.4.1.21]
- hfq (PQ477_19725): RNA chaperone Hfq [K03666]
- PQ477_13540: PhzF family phenazine biosynthesis protein [K06998; EC 5.3.3.17]
- PQ477_18060: ABC transporter substrate-binding protein [K02055]
- PQ477_18045: ABC transporter permease [K02053]
- PQ477_18050: ABC transporter permease [K02054]
- PQ477_18040: ABC transporter ATP-binding protein [K02052]
- PQ477_01370: long-chain fatty acid--CoA ligase [K01897; EC 6.2.1.3]
- ribD (PQ477_07000): bifunctional diaminohydroxyphosphoribosylaminopyrimidine deaminase/5-amino-6-(5-phosphoribosylamino)uracil reductase RibD [K11752; EC 3.5.4.26, 1.1.1.193]
- PQ477_17800: peptidase domain-containing ABC transporter [K20344]
- PQ477_00020: peptide-binding protein [K02035]
- PQ477_03000: oligopeptide ABC transporter substrate-binding protein [K02035]
- PQ477_06905: ABC transporter substrate-binding protein [K02035]
- PQ477_07750: glutathione ABC transporter substrate-binding protein [K02035]
- PQ477_11535: ABC transporter substrate-binding protein [K02035]
- PQ477_17600: ABC transporter substrate-binding protein [K02035]
- PQ477_18455: ABC transporter substrate-binding protein [K02035]
- PQ477_00015: ABC transporter permease [K02033]
- PQ477_03010: ABC transporter permease [K02033]
- PQ477_06910: ABC transporter permease [K02033]
- PQ477_07740: ABC transporter permease [K02033]
- PQ477_11525: ABC transporter permease [K02033]
- PQ477_14155: ABC transporter permease [K02033]
- PQ477_17605: ABC transporter permease [K02033]
- PQ477_18475: ABC transporter permease [K02033]
- PQ477_00010: ABC transporter permease [K02034]
- PQ477_03005: ABC transporter permease [K02034]
- PQ477_06915: ABC transporter permease [K02034]
- PQ477_07745: ABC transporter permease [K02034]
- PQ477_11530: ABC transporter permease [K02034]
- PQ477_14160: ABC transporter permease [K02034]
- PQ477_17610: ABC transporter permease [K02034]
- PQ477_18470: ABC transporter permease [K02034]
- PQ477_00030: ABC transporter ATP-binding protein [K02031]
- PQ477_03020: ABC transporter ATP-binding protein [K02031]
- PQ477_06920: ABC transporter ATP-binding protein [K02031]
- PQ477_07735: ABC transporter ATP-binding protein [K02031]
- PQ477_11520: ABC transporter ATP-binding protein [K02031]
- PQ477_14140: ABC transporter ATP-binding protein [K02031]
- PQ477_17615: ABC transporter ATP-binding protein [K02031]
- PQ477_18465: ABC transporter ATP-binding protein [K02031]
- PQ477_00025: dipeptide ABC transporter ATP-binding protein [K02032]
- PQ477_03015: ATP-binding cassette domain-containing protein [K02032]
- PQ477_03920: dipeptide ABC transporter ATP-binding protein [K02032]
- PQ477_06925: ATP-binding cassette domain-containing protein [K02032]
- PQ477_07730: dipeptide ABC transporter ATP-binding protein [K02032]
- PQ477_14145: dipeptide ABC transporter ATP-binding protein [K02032]
- PQ477_17620: ABC transporter ATP-binding protein [K02032]
- PQ477_18460: ATP-binding cassette domain-containing protein [K02032]
- yidC (PQ477_06505): membrane protein insertase YidC [K03217]
- yidC (PQ477_07590): membrane protein insertase YidC [K03217]
- PQ477_16690: S8 family peptidase [K14645; EC 3.4.21.-]
- secD (PQ477_15380): protein translocase subunit SecD [K12257]
- secE (PQ477_08365): preprotein translocase subunit SecE [K03073]
- secG (PQ477_02650): preprotein translocase subunit SecG [K03075]
- secY (PQ477_08540): preprotein translocase subunit SecY [K03076]
- yajC (PQ477_15350): preprotein translocase subunit YajC [K03210]
- secA (PQ477_02885): preprotein translocase subunit SecA [K03070; EC 7.4.2.8]
- ftsY (PQ477_20295): signal recognition particle-docking protein FtsY [K03110]
- ffh (PQ477_20285): signal recognition particle protein [K03106; EC 3.6.5.4]
- PQ477_02975: response regulator transcription factor [K07692]
- PQ477_06360: response regulator [K02490]
- PQ477_15260: Spo0B domain-containing protein [K06375; EC 2.7.-.-]
- spo0A (PQ477_00220): sporulation transcription factor Spo0A [K07699]
- PQ477_04005: helix-turn-helix transcriptional regulator [K20480]
- PQ477_09590: thiopeptide-type bacteriocin biosynthesis protein [K20483; EC 3.13.2.4]
